One subsystem of Gut microbiome atlas model msp_0778, a genome-scale metabolic model of unclassified Faecalibacterium (metagenomic species pangenome msp_0778): 9 reactions.
The model file names no subsystems; reactions are grouped by the subsystem or pathway that their identifiers have in BiGG, VMH, KEGG or MetaCyc, so a group may be only a fragment of its pathway.

1. (S)-Malate:NADP+ oxidoreductase(oxaloacetate-decarboxylating), EC 1.1.1.38, 1.1.1.39, 1.1.1.40, 4.1.1.3
   NAD + L-Malate ⇌ NADH + CO2 + Pyruvate  (cytosol)

2. (S)-Malate:NADP+ oxidoreductase(oxaloacetate-decarboxylating), EC 1.1.1.38, 1.1.1.39, 1.1.1.40, 4.1.1.3
   NADP + L-Malate ⇌ NADPH + CO2 + Pyruvate  (cytosol)

3. (R)-Lactate:NAD+ oxidoreductase, EC 1.1.1.28
   NADH + Pyruvate + H+ → NAD + D-Lactate  (cytosol)

4. Oxaloacetate carboxy-lyase, EC 4.1.1.3
   Oxaloacetate + H+ → CO2 + Pyruvate  (cytosol)

5. Acetyl-CoA hydrolase, EC 3.1.2.1
   H2O + Acetyl-CoA → CoA + Acetate + H+  (cytosol)

6. Acetyl phosphate phosphohydrolase, EC 3.6.1.7
   H2O + Acetylphosphate → Phosphate + Acetate + 2 H+  (cytosol)

7. S-(2-Hydroxyacyl)glutathione hydrolase, EC 3.1.2.6
   H2O + (R)-S-Lactoylglutathione → GSH + H+ + D-Lactate  (cytosol)

8. NTP:pyruvate O2-phosphotransferase, EC 2.7.1.40
   Phosphoenolpyruvate + NDP → Pyruvate + NTP  (cytosol)

9. (R)-Lactaldehyde:NAD+ oxidoreductase, EC 1.1.1.78, 1.1.1.79, 1.1.1.21
   NADH + H+ + 2-Oxopropanal → NAD + D-Lactaldehyde  (cytosol)

Subsystem: Pyruvate metabolism